Organism: Mesorhizobium alhagi CCNWXJ12-2. Proteins placed by automatic annotation (unreviewed entries).

Sub-pathway: 2-oxobutanoate from L-threonine
Step 1 of 1: threonine ammonia-lyase (EC 4.3.1.19). Genes: ilvA (MAXJ12_21489, H0HVU0)
  L-threonine = 2-oxobutanoate + NH4(+) [RHEA:22108]

Sub-pathway: 2-oxobutanoate from pyruvate
Step 1 of 3: (R)-citramalate synthase (EC 2.3.3.21). Genes: MAXJ12_12257 (H0HQM1)
  pyruvate + acetyl-CoA + H2O = (3R)-citramalate + CoA + H(+) [RHEA:19045]

Sub-pathway: L-isoleucine from 2-oxobutanoate
Step 1 of 4: acetolactate synthase (EC 2.2.1.6). Genes: ilvH (MAXJ12_16993, H0HTA7), MAXJ12_17008 (H0HTB0)
  2 pyruvate + H(+) = (2S)-2-acetolactate + CO2 [RHEA:25249]
Step 2 of 4: ketol-acid reductoisomerase (NADP(+)) (EC 1.1.1.86); ketol-acid reductoisomerase [NAD(P)(+)] (EC 1.1.1.383). Genes: ilvC (MAXJ12_16908, H0HT90)
  (2R)-2,3-dihydroxy-3-methylbutanoate + NADP(+) = (2S)-2-acetolactate + NADPH + H(+) [RHEA:22068]
  (2R,3R)-2,3-dihydroxy-3-methylpentanoate + NADP(+) = (S)-2-ethyl-2-hydroxy-3-oxobutanoate + NADPH + H(+) [RHEA:13493]
Step 3 of 4: dihydroxy-acid dehydratase (EC 4.2.1.9). Genes: ilvD (MAXJ12_17843, H0HTS7)
  (2R)-2,3-dihydroxy-3-methylbutanoate = 3-methyl-2-oxobutanoate + H2O [RHEA:24809]
  (2R,3R)-2,3-dihydroxy-3-methylpentanoate = (S)-3-methyl-2-oxopentanoate + H2O [RHEA:27694]
Step 4 of 4: branched-chain-amino-acid transaminase (EC 2.6.1.42). Genes: ilvE (MAXJ12_09923, H0HPA7)
  L-valine + 2-oxoglutarate = 3-methyl-2-oxobutanoate + L-glutamate [RHEA:24813]
  L-leucine + 2-oxoglutarate = 4-methyl-2-oxopentanoate + L-glutamate [RHEA:18321]
  L-isoleucine + 2-oxoglutarate = (S)-3-methyl-2-oxopentanoate + L-glutamate [RHEA:24801]

Pathway: L-isoleucine biosynthesis (amino-acid biosynthesis) in Mesorhizobium alhagi CCNWXJ12-2.
